Organism: Homo sapiens
Category: Metabolic

Summary
7-Oxononanoylcarnitine is an acylcarnitine. The general role of acylcarnitines is to transport acyl-groups, organic acids and fatty acids, from the cytoplasm into the mitochondria so that they can be broken down to produce energy. As part of this process, 7-oxononanoic acid is first transported into the cell via the long-chain fatty acid transport protein 1 (FATP1). Once inside the cell it undergoes a reaction to form an acyl-CoA derivative called 7-oxononanoyl-CoA. This reaction is facilitated by the long-chain fatty-acid CoA ligase 1 protein, which adds a CoA moiety to appropriate acyl groups. Many acyl-CoA groups will then further react with other zwitterionic compounds such as carnitine (to form acylcarnitines) and amino acids (to form acyl amides). The carnitine needed to form acylcarnitines inside the cell is transported into the cell by the organic cation/carnitine transporter 2. In forming an acylcarnitine derivative, 7-oxononanoyl-CoA reacts with L-carnitine to form 7-oxononanoylcarnitine. This reaction is catalyzed by carnitine O-palmitoyltransferase. This enzyme resides in the mitochondrial outer membrane. While this reaction takes place, the 7-oxononanoylcarnitine is moved into the mitochondrial intermembrane space. Following the reaction, the newly synthesized acylcarnitine is transported into the mitochondrial matrix by a mitochondrial carnitine/acylcarnitine carrier protein found in the mitochondrial inner membrane. Once in the matrix, 7-oxononanoylcarnitine can react with the carnitine O-palmitoyltransferase 2 enzyme found in the mitochondrial inner membrane to once again form 7-oxononanoyl-CoA and L-carnitine. 7-Oxononanoyl-CoA then enters into the mitochondrial beta-oxidation pathway to form aceytl-CoA. Acetyl-CoA can go on to enter the TCA cycle, or it can react with L-carnitine to form L-acetylcarnitine in a reaction catalyzed by Carnitine O-acetyltransferase. This reaction can occur in both directions, and L-acetylcarnitine and CoA can react to form acetyl-CoA and L-carnitine in certain circumstances. Finally, acetyl-CoA in the cytosol can be catalyzed by acetyl-CoA carboxylase 1 to form malonyl-CoA, which inhibits the action of carnitine O-palmitoyltransferase 1, thereby preventing 7-oxononanoylcarnitine from forming and thereby preventing it from being transported into the mitochondria.

Reactions among these elements
1. Malonyl-CoA => Acetyl-CoA + Carbon dioxide; catalyst: Malonyl-CoA decarboxylase, mitochondrial (MLYCD)
2. Acetyl-CoA + L-Carnitine <=> L-Acetylcarnitine + Coenzyme A; catalyst: Carnitine O-acetyltransferase (CRAT)
3. L-Acetylcarnitine + L-Carnitine => Acetyl-CoA + Coenzyme A; catalyst: Carnitine O-acetyltransferase (CRAT)
4. Acetyl-CoA => Malonyl-CoA; catalyst: Acetyl-CoA carboxylase 1 (ACACA)

Proteins
Carnitine O-palmitoyltransferase 1, liver isoform (CPT1A, P50416); Long-chain fatty acid transport protein 1 (SLC27A1, Q6PCB7); Mitochondrial carnitine/acylcarnitine carrier protein (SLC25A20, O43772); Long-chain-fatty-acid--CoA ligase 1 (ACSL1, P33121); Acetyl-CoA carboxylase 1 (ACACA, Q13085); Malonyl-CoA decarboxylase, mitochondrial (MLYCD, O95822); Carnitine O-palmitoyltransferase 2, mitochondrial (CPT2, P23786); Carnitine O-acetyltransferase (CRAT, P43155); Transporter

Genes in the diagram
SLC22A5

Compounds and other labels in the diagram
Acetyl-CoA; Adenosine monophosphate; Adenosine triphosphate; Biotin; Carbon dioxide; Coenzyme A; Fatty Acids; L-Acetylcarnitine; L-Carnitine; Magnesium; Malonyl-CoA; Manganese; Pyrophosphate

Pathway: Acylcarnitine 7-Oxononanoylcarnitine (PW124910)